# Polyketide sugar unit biosynthesis - Arcobacter venerupis
KEGG pathway avp00523
Organism: Arcobacter venerupis (Prokaryotes > Bacteria > Campylobacterota > Arcobacter)
Projected from a reference pathway through KEGG orthologs, so not all of it need apply to this organism.
Class: Metabolism > Metabolism of terpenoids and polyketides

dTDP-L-Rha biosynthesis, Glc-1P => dTDP-L-Rha (module M00793, complete in this genome):
Step 1: D-Glucose 1-phosphate => dTDP-glucose. dTTP + D-Glucose 1-phosphate <=> Diphosphate + dTDP-glucose (R02328, EC 2.7.7.24). Catalysed by glucose-1-phosphate thymidylyltransferase: AVENP_0919.
Step 2: dTDP-glucose => dTDP-4-oxo-6-deoxy-D-glucose. dTDP-glucose <=> dTDP-4-oxo-6-deoxy-D-glucose + H2O (R06513, EC 4.2.1.46). Catalysed by dTDP-glucose 4,6-dehydratase: AVENP_0920.
Step 3: dTDP-4-oxo-6-deoxy-D-glucose <=> dTDP-4-dehydro-beta-L-rhamnose (R06514, EC 5.1.3.13). Catalysed by dTDP-4-dehydrorhamnose 3,5-epimerase: AVENP_2002.
Step 4: dTDP-4-dehydro-beta-L-rhamnose => dTDP-L-rhamnose. dTDP-L-rhamnose + NADP+ <=> dTDP-4-dehydro-beta-L-rhamnose + NADPH + H+ (R02777, EC 1.1.1.133). Catalysed by dTDP-4-dehydrorhamnose reductase: AVENP_2001.

Compounds on the reference map, across all species:
D-Glucose 1-phosphate; dTDP-4-dehydro-beta-L-rhamnose; dTDP-glucose; dTDP-6-deoxy-beta-L-talose; dTDP-L-rhamnose; dTDP-4-amino-4,6-dideoxy-D-glucose; dTDP-D-glucuronate; dTDP-3,4-dioxo-2,6-dideoxy-D-glucose; dTDP-D-fucose; dTDP-4-dimethylamino-4,6-dideoxy-5-C-methyl-D-allose; dTDP-4-oxo-5-C-methyl-L-rhamnose; dTDP-4-amino-4,6-dideoxy-5-C-methyl-D-allose; dTDP-4-oxo-6-deoxy-D-glucose; dTDP-3-oxo-6-deoxy-D-glucose; dTDP-3-oxo-4,6-dideoxy-D-glucose; dTDP-3-amino-3,4,6-trideoxy-D-glucose; dTDP-D-desosamine; dTDP-6-deoxy-D-allose; dTDP-3-methyl-4-oxo-2,6-dideoxy-L-allose; dTDP-L-mycarose; Maltol; dTDP-L-megosamine; dTDP-L-olivose; dTDP-L-oleandrose; dTDP-4-oxo-2,6-dideoxy-D-glucose; dTDP-3-amino-3,6-dideoxy-D-glucose; dTDP-4-oxo-6-deoxy-D-allose; dTDP-4-oxo-2,6-dideoxy-L-mannose; dTDP-4-oxo-2,6-dideoxy-D-allose; dTDP-D-mycaminose; dTDP-3-amino-2,3,6-trideoxy-4-keto-D-glucose; dTDP-5-dimethyl-L-lyxose; dTDP-3-oxo-2,6-dideoxy-D-glucose; dTDP-2,6-dideoxy-D-kanosamine; dTDP-D-angolosamine; dTDP-4-oxo-2,3,6-trideoxy-D-glucose; dTDP-4-amino-2,3,4,6-tetradeoxy-D-glucose; dTDP-D-forosamine; dTDP-3-methyl-4-oxo-2,6-dideoxy-D-glucose; dTDP-3-amino-3,6-dideoxy-alpha-D-galactopyranose; dTDP-3-dimethylamino-3,6-dideoxy-alpha-D-galactopyranose; dTDP-3-dehydro-6-deoxy-alpha-D-galactopyranose; dTDP-3-acetamido-3,6-dideoxy-alpha-D-galactopyranose; dTDP-alpha-D-fucofuranose; dTDP-3-O-methyl-4-oxo-2,6-dideoxy-L-mannose; dTDP-3-N,N-dimethylamino-2,3,6-trideoxy-4-keto-D-glucose; dTDP-3-N,N-dimethylamino-4-oxo-2,3,6-trideoxy-L-allose; dTDP-4-hydroxyamino-4,6-dideoxy-alpha-D-glucose; dTDP-4-deoxy-4-thio-alpha-D-digitoxose; dTDP-3-O-methyl-beta-L-rhamnose; dTDP-4-oxo-alpha-D-xylose; dTDP-4-oxo-2-deoxy-alpha-D-pentos-2-ene; dTDP-4-oxo-2-deoxy-beta-L-xylose; dTDP-4-amino-2,4-dideoxy-beta-L-xylose; dTDP-4-methylamino-2,4-dideoxy-beta-L-xylose; dTDP-4-ethylamino-3-O-methyl-2,4-dideoxy-L-threo-pentopyranose; dTDP-3-methyl-4-oxo-alpha-D-ribopyranose; dTDP-madurosamine

Modules complete in this genome:
- dTDP-L-Rha biosynthesis, Glc-1P => dTDP-L-Rha (M00793)

Related pathways:
- Novobiocin biosynthesis; Amino sugar and nucleotide sugar metabolism; Streptomycin biosynthesis
